Proline degradation in Aequorivita sublithincola DSM 14238

Genome GCF_000265385.1 (Bacteroidota); 2 of 2 orthologous groups present.

- AdhE, Succinate-semialdehyde dehydrogenase (COG1012; EC 1.2.1.16): AEQSU_RS01110 (WP_014781011.1, 453 aa), AEQSU_RS02305 (WP_014781243.1, 480 aa), AEQSU_RS02480 (WP_014781279.1, 541 aa), AEQSU_RS05445 (WP_014781856.1, 517 aa), AEQSU_RS07655 (WP_014782288.1, 464 aa), AEQSU_RS08855 (WP_014782522.1, 832 aa), AEQSU_RS10840 (WP_014782905.1, 453 aa), AEQSU_RS14265 (WP_014783577.1, 451 aa)
  (1) succinate semialdehyde + NADP(+) + H2O = succinate + NADPH + 2 H(+). (2) succinate semialdehyde + NAD(+) + H2O = succinate + NADH + 2 H(+)
- PutA, Proline dehydrogenase (COG0506; EC 1.5.5.2): AEQSU_RS13065 (WP_014783344.1, 390 aa)
  L-proline + a quinone = (S)-1-pyrroline-5-carboxylate + a quinol + H(+)
